Translation factors in Thermochromatium tepidum ATCC 43061

Genome GCF_009664085.1 (Gammaproteobacteria); 10 of 21 orthologous groups present.

- TufA, Translation elongation factor EF-Tu, a GTPase (COG0050): E6P07_RS07290 (WP_153974998.1, 396 aa)
- Pth, Peptidyl-tRNA hydrolase (COG0193; EC 3.1.1.29): E6P07_RS08330 (WP_153976182.1, 194 aa)
- PrfA, Protein chain release factor RF1 (COG0216): E6P07_RS08365 (WP_153975182.1, 359 aa)
- Efp, Translation elongation factor P (EF-P)/translation initiation factor 5A (eIF-5A) (COG0231): E6P07_RS00295 (WP_153973768.1, 189 aa)
- Tsf, Translation elongation factor EF-Ts (COG0264): E6P07_RS00100 (WP_153973734.1, 293 aa)
- InfC, Translation initiation factor IF-3 (COG0290): E6P07_RS03785 (WP_153974383.1, 177 aa)
- FusA, Translation elongation factor EF-G, a GTPase (COG0480): E6P07_RS03555 (WP_153974342.1, 681 aa), E6P07_RS07295 (WP_153974999.1, 698 aa), E6P07_RS09930 (WP_153975462.1, 682 aa)
- InfB, Translation initiation factor IF-2, a GTPase (COG0532): E6P07_RS04375 (WP_153974490.1, 921 aa)
- PrfB, Protein chain release factor PrfB (COG1186): E6P07_RS05925 (WP_153974760.1, 365 aa)
- PrfC, Peptide chain release factor RF-3 (COG4108): E6P07_RS04335 (WP_153974483.1, 526 aa)
Not found in this genome: SUI1 (COG0023), InfA (COG0361), SUI2 (COG1093), GCD2 (COG1184), eRF1 (COG1503), GCD7 (COG1601), TIF6 (COG1976), EFB1 (COG2092), SelB (COG3276), TEF1 (COG5256), GCD11 (COG5257)
